Glycerophospholipid metabolism in Kocuria marina subsp. indica

Class: Membrane lipid metabolism. Proteins placed by automatic annotation (unreviewed entries).

Member: glycerol-3-phosphate dehydrogenase [NAD(P)(+)] (EC 1.1.1.94); glycerol-3-phosphate dehydrogenase (NAD(+)) (EC 1.1.1.8). Genes: gpsA (SAMN06296028_10348, A0A1X7CFG2)
  sn-glycerol 3-phosphate + NAD(+) = dihydroxyacetone phosphate + NADH + H(+) [RHEA:11092]
  sn-glycerol 3-phosphate + NADP(+) = dihydroxyacetone phosphate + NADPH + H(+) [RHEA:11096]
